One subsystem of EMBL GEMs Runella limosa DSM 17973, a genome-scale metabolic model of Runella limosa DSM 17973: 11 reactions and 7 genes.
The model file names no subsystems; reactions are grouped by the subsystem or pathway that their identifiers have in BiGG, VMH, KEGG or MetaCyc, so a group may be only a fragment of its pathway.

1. Aldehyde dehydrogenase  propanal  NAD
   H2O + NAD+ + Propanal -> 2 H+ + NADH + Propionate (n-C3:0)  (cytosol)
   Genes: WP_028527234.1

2. Aldehyde dehydrogenase  aminoacetaldehyde  NAD
   H2O + NAD+ + Aminoacetaldehyde -> Glycine + H+ + NADH  (cytosol)
   Genes: WP_028527234.1

3. Aldehyde dehydrogenase  hexanal  NAD, EC 1.2.1.3, 1.2.1.36, 1.2.1.48
   H2O + NAD+ + Hexanal -> 2 H+ + Hexanoate (n-C6:0) + NADH  (cytosol)
   Genes: WP_028527234.1

4. Arabinose reductase, EC 1.1.1.2, 1.1.1.21
   L-Arabinose + H+ + NADPH <-> NADP+ + L Arabinitol  (cytosol)
   Genes: WP_028526826.1

5. Galactarate dehydratase, EC 4.2.1.42
   D Galactarate -> H2O + 5 Dehydro 4 deoxy D glucarate  (cytosol)
   Genes: WP_028526574.1

6. 5 dehydro 4 deoxyglucarate aldolase, EC 4.1.2.20
   5 Dehydro 4 deoxy D glucarate -> Pyruvate + 2 Hydroxy 3 oxopropanoate  (cytosol)

7. 2 hydroxy 3 oxopropionate reductase  NAD, EC 1.1.1, 1.1.1.60
   (R)-Glycerate + NAD+ <-> H+ + NADH + 2 Hydroxy 3 oxopropanoate  (cytosol)

8. Glucarate dehydratase, EC 4.2.1.40
   D-Glucarate -> H2O + 5 Dehydro 4 deoxy D glucarate  (cytosol)
   Genes: WP_037302088.1

9. Gluconokinase, EC 2.7.1.12
   ATP + D Gluconate -> 6-Phospho-D-gluconate + ADP + H+  (cytosol)
   Genes: WP_028522966.1

10. Alpha N arabinofuranosidase
   3 H2O + Alpha L Arabinan -> 3 L-Arabinose  (extracellular space)
   Genes: WP_028527185.1

11. B phosphoglucomutase, EC 5.4.2.6
   Beta D glucose 6 phosphate <-> Beta D Glucose 1 phosphate  (cytosol)
   Genes: WP_028523097.1

Genes: WP_028527234.1, WP_028526826.1, WP_028526574.1, WP_037302088.1, WP_028522966.1, WP_028527185.1, WP_028523097.1

Subsystem: Carbohydrates and related molecules